H2AC21: predicted functional interactions
Reactome functional interaction network. Organism: Homo sapiens.

- H2AC21 has a predicted functional interaction (classifier score) with H1-0 (0.89), H2AC1 (0.91), H2AC12 (0.93), H2AC14 (0.94), H2AC18 (0.91), H2AC20 (0.94), H2AC25 (0.93), H2AC4 (0.97), H2AC6 (0.88), H2AC7 (0.94), H2AJ (0.94), H2AX (0.94), H2AZ1 (0.95), H2AZ2 (0.93), H2BC1 (0.90), H2BC21 (0.89), H2BC26 (0.90), H2BC3 (0.90), H2BC5 (0.89), H2BC9 (0.90), H2BW1 (0.89), HMGB1 (0.89), MACROH2A2 (0.92), NAP1L1 (0.89), SIRT1 (0.89), SMARCA5 (0.89).